L-glutamate degradation IV

Organism: Setaria italica
Source: SetariaCyc table of 20230103 (computationally predicted pathway/genome database)

Reactions in order:
1. L-glutamate + H+ => 4-aminobutanoate + CO2 (EC 4.1.1.15; GLUTDECARBOX-RXN)
   enzyme: glutamate decarboxylase A, encoded by Seita.9G113300, Seita.9G476700, Seita.6G177000, Seita.7G115400, Seita.7G113800
2. 4-aminobutanoate + 2-oxoglutarate => succinate semialdehyde + L-glutamate (EC 2.6.1.19; GABATRANSAM-RXN)
   enzyme: 4-aminobutyrate aminotransferase, encoded by Seita.6G029400, Seita.7G236000
3. H+ + NADPH + succinate semialdehyde => NADP+ + 4-hydroxybutanoate (EC 1.1.1; RXN-11002)
   enzyme: succinate semialdehyde reductase (NADPH), encoded by Seita.6G008800
4. 4-aminobutanoate + pyruvate => succinate semialdehyde + L-alanine (EC 2.6.1.96; RXN-6902)
   enzyme: gamma aminobutyrate transaminase, encoded by Seita.6G029400, Seita.7G236000
   follows step 1
5. succinate semialdehyde + H2O + NAD+ => succinate + NADH + 2 H+ (EC 1.2.1.24; SUCCINATE-SEMIALDEHYDE-DEHYDROGENASE-RXN)
   enzyme: succinate semialdehyde dehydrogenase (NAD+), encoded by Seita.1G069500, Seita.1G198600
   follows step 2

Genes (10): Seita.9G113300, Seita.9G476700, Seita.6G177000, Seita.7G115400, Seita.7G113800, Seita.6G029400, Seita.7G236000, Seita.6G008800, Seita.1G069500, Seita.1G198600

Identifier: PWY-4321
Synonyms: GABA shunt; 4-aminobutyrate shunt; γ-aminobutyrate shunt
Pathway class: L-glutamate Degradation
Evidence in the reference record: computational

Summary (from the reference record of this pathway):
4-aminobutanoate (GABA) is the major inhibitory neurotransmitter in the mammalian brain. Recent findings suggest that GABA has a role as a signal molecule in plants as well [PMID 15003233]. In both animals and plants GABA is produced by the cytosolic enzyme glutamate decarboxylase. GABA is degraded to succinate by the enzymes γ-aminobutyrate transaminase and NAD-dependent succinate semialdehyde dehydrogenase. The transamination of (GABA) with 2-oxoglutarate to form succinate semialdehyde was first discovered in mammalian brain [PMID 13044808]. The action of these three enzymes combined defines a short pathway known as the GABA shunt, since it channels glutamate into the the TCA cycle I (prokaryotic) bypassing two steps of that cycle. This eukaryotic pathway starts at the cytosol, where GABA is formed from glutamate. GABA then enters the mytochondrion, where the other two enzymes operate [PMID 15003233]. An alternative route of converting succinic semialdehyde is via the cytosolic enzyme γ-hydroxybutyrate dehydrogenase. The role of the alternative product 4-hydroxybutyrate in plants is unclear. While mammals only have 2-oxoglutarate-dependent GABA-transaminase (see GABA shunt), both 2-oxoglutarate-dependent and pyruvate-dependent GABA-transaminase activities have been detected in crude plant extracts. The physiological roles and significance of this pathway include: 1) Assimilates carbons from glutamate to succinate which then enters the TCA cycle and thus functions as part of the mechanism plants use to maintain the carbon-nitrogen balance; 2) Protects plants from oxidative stress by providing the mitochondrial respiratory chain with NADH and succinate, generated in the succinic semialdehyde dehydrogenase reaction; 3) Glutamate decarboxylase (GAD) is activated by acidic pH, and that the reaction catalyzed by GAD removes protons suggesting the pathway may also regulate the cytosolic pH balance; 4) The intermediate metabolite γ-aminobutyrate (GABA) is speculated to function as a nitrogen storage form, a deterrent of plant pathogen, an osmo-regulator, and a plant signal molecule involved in pollen tube growth. For a comprehensive review see [PMID 15003233].
